Organism: Olea europaea var. sylvestris
Source: Oeuropaea_sylvestrisCyc enzyme list, placed on PMN pathways by enzyme name (computationally predicted pathway/genome database)

Reaction steps:
1. a 1-phosphatidyl-1D-myo-inositol 4,5-bisphosphate + H2O => a 1-phosphatidyl-1D-myo-inositol 5-phosphate + phosphate (EC 3.1.3.78)
   no enzyme is linked to this step in the database
   follows step 3
2. 1-phosphatidyl-1D-myo-inositol 3,5-bisphosphate + H2O => a 1-phosphatidyl-1D-myo-inositol 5-phosphate + phosphate (EC 3.1.3.95)
   enzyme: phosphatidylinositol-3,5-bisphosphate 3-phosphatase, encoded by Oeu026556.1, Oeu026557.1, Oeu021819.1, Oeu032726.1
3. a 1-phosphatidyl-1D-myo-inositol 5-phosphate + ATP => a 1-phosphatidyl-1D-myo-inositol 4,5-bisphosphate + ADP + H+ (EC 2.7.1.149)
   no enzyme is linked to this step in the database
   follows step 1
4. a 1-phosphatidyl-1D-myo-inositol 4,5-bisphosphate + H2O => a 1,2-diacyl-sn-glycerol + D-myo-inositol (1,4,5)-trisphosphate + H+ (EC 3.1.4.11)
   enzyme: 1-phosphatidylinositol-4,5-bisphosphate phosphodiesterase, encoded by Oeu063294.1, Oeu015858.1, Oeu025161.1, Oeu025160.2, Oeu009716.1, Oeu025638.1, Oeu034564.1

Genes (11): Oeu026556.1, Oeu026557.1, Oeu021819.1, Oeu032726.1, Oeu063294.1, Oeu015858.1, Oeu025161.1, Oeu025160.2, Oeu009716.1, Oeu025638.1, Oeu034564.1

This is the pathway D-myo-inositol-5-phosphate metabolism

Identifier: PWY-6367
Pathway class: Cyclitol Biosynthesis; Phospholipid Biosynthesis
Linked pathways: 1-phosphatidyl-1D-myo-inositol 3,5-bisphosphate -> 3-phosphoinositide biosynthesis; D-myo-inositol (1,4,5)-trisphosphate -> D-myo-inositol (1,4,5)-trisphosphate degradation -> D-myo-inositol (1,3,4)-trisphosphate biosynthesis
Evidence in the reference record: experimental
References: PMID 18774718

Summary (from the reference record of this pathway):
General Background myo-Inositol-containing phospholipids play an important role in the control of cellular functions within eukaryotic cells, being part of the intracellular signal transductions pathways from various regulators, including hormones, neurotransmitters, growth factors, and serum [PMID 164246]. When these regulators interact with their receptors in cell membranes, they induce the hydrolysis of certain phosphoinositides to produce second messenger molecules. phosphatidylinositol 5-phosphate was discovered in 1997 in mammalian fibroblasts as a source for phosphatidylinositol 4,5-bisphosphate [PMID 9367159], and is still considered the least-characterized member of the phosphoinositol family. It is believed to play a role as a regulator of membrane trafficking [PMID 18774718]. The best established pathway for the synthesis of phosphatidylinositol 5-phosphate is the dephosphorylation of 1-phosphatidyl-1D-myo-inositol 3,5-bisphosphate, catalyzed by a number of myotubularin-related phosphatases, such as MTMR3 [PMID 11676921] and MTMR14 [PMID 17008356]. Another source for the compound is the removal of the 4-phosphate group from a 1-phosphatidyl-1D-myo-inositol 4,5-bisphosphate by either of two dedicated phsphatases, encoded by TMEM55A and TMEM55B [PMID 16365287]. It has been shown that phosphatidylinositol 5-phosphate is phosphorylated to a 1-phosphatidyl-1D-myo-inositol 4,5-bisphosphate by phosphatidylinositol-5-phosphate 4-kinase, encoded by PIP4K2A [PMID 9367159]. However, the concentration of phosphatidylinositol 5-phosphate in the cell is very low (about 2% of phosphatidylinositol 4-phosphate), and thus it is unlikely that its main role is as a source of a 1-phosphatidyl-1D-myo-inositol 4,5-bisphosphate biosynthesis. However, the exact role of this compound in the cell is still unknown.
